# Protein translocation > nucleus > nucleocytoplasmic transport > nuclear pore complex (NPC) > cytoplasmic filaments > nucleoporin (CG1)

Organism: Tarenaya hassleriana
Source: MapMan bin assignment (PLAZA 5.0)

Genes assigned to this bin (1):
- THA.LOC104809224

Identifier: 23.5.1.1.7.2
Parent bin: Protein translocation > nucleus > nucleocytoplasmic transport > nuclear pore complex (NPC) > cytoplasmic filaments
